Selenocysteinyl-tRNA(Sec) biosynthesis in Malaciobacter halophilus

Class: Aminoacyl-tRNA biosynthesis. Proteins placed by automatic annotation (unreviewed entries).

Sub-pathway: L-seryl-tRNA(Sec) from L-serine and tRNA(Sec)
Step 1 of 1: serine--tRNA ligase (EC 6.1.1.11). Genes: serS (CP960_00860, A0A2N1J656)
  tRNA(Sec) + L-serine + ATP = L-seryl-tRNA(Sec) + AMP + diphosphate + H(+) [RHEA:42580]
  tRNA(Ser) + L-serine + ATP = L-seryl-tRNA(Ser) + AMP + diphosphate + H(+) [RHEA:12292]

Sub-pathway: selenocysteinyl-tRNA(Sec) from L-seryl-tRNA(Sec) (bacterial route)
Step 1 of 1: L-seryl-tRNA(Sec) selenium transferase (EC 2.9.1.1). Genes: selA (CP960_00710, A0A2N1J6D7)
  L-seryl-tRNA(Sec) + selenophosphate + H(+) = L-selenocysteinyl-tRNA(Sec) + phosphate [RHEA:22728]
